Asparagine biosynthesis

Organism: Jatropha curcas
Source: Plant Reactome R-JCU-1119553; GO: obsolete L-asparagine biosynthetic process from oxaloacetate (GO:0019266)

Inferred computationally, by protein orthology, from the curated rice pathway; names of forms and residue numbers follow that pathway's proteins.

Parent pathway: Amino acid biosynthesis

Steps (the source gives no order):

Reaction 1: Conversion of L-Glu to L-Asp
Reaction: L-Glu + OA => L-Asp + 2OG
Location: plastid stroma
Catalyst: aspartate aminotransferase, L-aspartate:2-oxoglutarate transaminase activity (EC 2.6.1.1)
Where:
  L-Glu = L-glutamate(1-)
  OA = oxaloacetate(2-)
  L-Asp = L-aspartate(1-)
  2OG = 2-oxoglutarate(2-)
  aspartate aminotransferase = any of JcCB0171551.10, JcCA0308501.10, JcCA0155261.20
Follows, from another pathway: Asparaginase (in Asparagine degradation I)

Reaction 2: Formation of L-Asn catalyzed by asparagine synthase
Reaction: L-Gln + L-Asp + ATP + H2O => PPi + L-Glu + L-Asn + AMP
Location: cytosol
Catalyst: asparagine synthetase, asparagine synthase (glutamine-hydrolyzing) activity (EC 6.3.5.4)
Where:
  L-Gln = L-glutamine zwitterion
  L-Asn = L-asparagine zwitterion
  asparagine synthetase = any of Homologues of asparagine synthetase, Homologues of asparagine synthase family protein
  Homologues of asparagine synthetase = any of JcCA0151491.20, JcCB0125201.10
  Homologues of asparagine synthase family protein = any of JcCA0135781.10, JcCA0289001.10
Follows, from another pathway: Aspartate aminotransferase (in Aspartate biosynthesis I)

Reaction 3: Formation of L-Asn catalyzed by aspartate-ammonia ligase
Reaction: L-Asp + NH3 + ATP => PPi + L-Asn + AMP
Location: cytosol
Catalyst: Homologues of asparagine synthetase, aspartate-ammonia ligase activity (EC 6.3.1.1)

Members (7): JcCA0135781.10, JcCA0151491.20, JcCA0155261.20, JcCA0289001.10, JcCA0308501.10, JcCB0125201.10, JcCB0171551.10